Protein sumoylation in Homarus americanus

Class: Protein modification. Proteins placed by automatic annotation (unreviewed entries).

Other members. Genes: PIAS3-L (Hamer_G004550, A0A8J5JSN7)
